Carbohydrate-active enzymes of one genome, by CAZy family (locus or protein name [GenBank protein]).
Glycoside Hydrolases (GH) in 51 proteins; GlycosylTransferases (GT) in 47 proteins; Polysaccharide Lyases (PL) in 7 proteins; Carbohydrate Esterases (CE) in 12 proteins; Carbohydrate-Binding Modules (CBM) in 25 proteins

GH1
  D0819_16210 [QFY86860.1]
  D0819_20120 [QFY87513.1]
  D0819_18910 [QFY87301.1]
  D0819_15765 [QFY86775.1]
GH3
  D0819_18035 [QFY87146.1]
GH4
  D0819_10900 [QFY85898.1]
  D0819_15395 [QFY86710.1]
  D0819_20830 [QFY87639.1]
  D0819_21355 [QFY87738.1]
GH5+CBM3
  D0819_05000 [QFY84821.1]
GH11
  D0819_04720 (fragment) [QFY87828.1]
  D0819_05385 [QFY84892.1]
GH13
  D0819_11535 [QFY85996.1]
  D0819_21175 (TreC) [QFY87703.1]
  D0819_13270 [QFY86314.1]
GH13+CBM26
  D0819_18705 [QFY87265.1]
GH16
  D0819_15655 [QFY86762.1]
GH18
  D0819_02770 [QFY84399.1]
  D0819_13005 [QFY86266.1]
GH23
  D0819_05545 [QFY84915.1]
  D0819_06630 [QFY85111.1]
  D0819_01555 [QFY87801.1]
GH26
  D0819_20140 [QFY87517.1]
GH30
  D0819_05010 [QFY84823.1]
GH32
  D0819_13225 [QFY86306.1]
  D0819_15120 [QFY86659.1]
GH32+CBM66
  D0819_09275 [QFY85593.1]
GH42
  D0819_20805 [QFY87634.1]
  D0819_13060 [QFY86276.1]
GH43
  D0819_15820 (fragment) [QFY86786.1]
  D0819_10210 [QFY85769.1]
GH43+CBM6
  D0819_05015 [QFY84824.1]
GH43+CBM91
  D0819_04700 [QFY84766.1]
GH46
  D0819_09200 [QFY85579.1]
GH51
  D0819_10050 [QFY87880.1]
  D0819_10165 [QFY85761.1]
GH53
  D0819_13055 [QFY86275.1]
GH65
  D0819_13275 [QFY86315.1]
GH68
  levansucrase (SacB) [QAV52918.1]
GH73
  D0819_13915 [QFY86434.1]
  D0819_11435 [QFY85978.1]
GH105
  D0819_10815 [QFY85883.1]
  D0819_20765 [QFY87626.1]
GH126
  D0819_19360 [QFY87384.1]
GH171
  D0819_18030 [QFY87145.1]
GHnc
  D0819_21370 [QFY87741.1]
GT1
  D0819_20060 [QFY87502.1]
  D0819_01925 [QFY84235.1]
  D0819_05705 [QFY84945.1]
GT2
  D0819_15105 [QFY86656.1]
  D0819_13140 [QFY86291.1]
  D0819_15065 [QFY86648.1]
  D0819_02295 [QFY84309.1]
  D0819_13875 [QFY86426.1]
  D0819_13840 [QFY86420.1]
  D0819_13775 [QFY86409.1]
  D0819_05905 [QFY84982.1]
  D0819_13880 [QFY86427.1]
  D0819_02555 [QFY84358.1]
  D0819_13155 [QFY86294.1]
  D0819_21550 [QFY87776.1]
  D0819_13810 [QFY86414.1]
  D0819_13130 [QFY86289.1]
  D0819_20930 [QFY87656.1]
  D0819_19375 [QFY87386.1]
GT4
  D0819_07195 (BshA) [QFY85214.1]
  D0819_13795 [QFY86412.1]
  D0819_13160 [QFY86295.1]
  D0819_08455 [QFY85449.1]
  D0819_11195 [QFY85956.1]
  D0819_11210 [QFY85959.1]
  D0819_13150 [QFY86293.1]
  D0819_13845 [QFY86421.1]
  D0819_13770 [QFY87919.1]
  D0819_13850 (fragment) [QFY86422.1]
GT5
  D0819_11230 (GlgA) [QFY85963.1]
GT8
  D0819_15320 [QFY86696.1]
GT26
  D0819_13885 [QFY86428.1]
GT28
  D0819_02535 [QFY84355.1]
  D0819_06905 [QFY85161.1]
  D0819_03510 (MurG) [QFY84539.1]
GT35
  D0819_11225 [QFY85962.1]
GT51
  D0819_07125 [QFY85201.1]
  D0819_14855 [QFY86607.1]
  D0819_11650 [QFY86017.1]
  D0819_00805 [QFY84030.1]
GT119
  D0819_15160 [QFY86666.1]
  D0819_03505 (SpovE) [QFY84538.1]
  D0819_03320 [QFY84503.1]
GT122
  D0819_13145 [QFY86292.1]
GTnc
  D0819_20925 [QFY87655.1]
  D0819_15035 [QFY86642.1]
  D0819_20935 [QFY87657.1]
PL1
  D0819_21055 [QFY87680.1]
  D0819_05275 [QFY84875.1]
PL3
  D0819_13470 [QFY86352.1]
PL9
  D0819_14280 [QFY86501.1]
PL11
  D0819_20795 [QFY87632.1]
  D0819_20790 [QFY87631.1]
PL26
  D0819_20810 [QFY87635.1]
CE4
  D0819_00560 [QFY83984.1]
  D0819_21255 [QFY87719.1]
  D0819_01865 [QFY84224.1]
  D0819_19850 [QFY87463.1]
  D0819_17895 (PdaB) [QFY87132.1]
  D0819_04255 [QFY84684.1]
CE7
  D0819_18775 [QFY87278.1]
CE9
  D0819_13500 (NagA) [QFY86357.1]
CE12
  D0819_20775 [QFY87628.1]
  D0819_20800 [QFY87633.1]
  D0819_15680 [QFY86767.1]
CE14
  D0819_07200 (Bshb1) [QFY85215.1]
CBM34+GH13
  D0819_13300 [QFY86320.1]
CBM48+GH13
  D0819_11245 (GlgB) [QFY85966.1]
CBM50
  D0819_02050 [QFY84260.1]
  D0819_02765 [QFY84398.1]
  D0819_02915 [QFY87813.1]
  D0819_02255 [QFY84301.1]
  D0819_02760 [QFY84397.1]
  D0819_07475 [QFY85268.1]
  D0819_09700 [QFY85672.1]
  D0819_09840 [QFY85700.1]
  D0819_02190 [QFY84288.1]
CBM50+CBM50
  D0819_05585 [QFY84923.1]
CBM50+CBM50+CBM50
  D0819_00445 [QFY83962.1]
CBM50+CBM50+CBM50+CBM50
  D0819_05700 [QFY84944.1]
CBM50+CBM50+CBM50+CBM50+CBM50
  D0819_00420 [QFY83957.1]
CBM50+CBM50+GH18
  D0819_20055 [QFY87501.1]
  D0819_16805 [QFY86961.1]
CBM63
  D0819_05265 [QFY84873.1]
CBM68+CBM48+GH13
  D0819_10725 (PulA) [QFY85866.1]

This is Bacillus subtilis HMNig-2.